# Valine, leucine and isoleucine degradation - Legionella longbeachae
KEGG pathway llo00280
Organism: Legionella longbeachae (Prokaryotes > Bacteria > other Gammaproteobacteria > Legionella)
Derived from the reference map by orthology, which does not show that the pathway is active here.
Class: Metabolism > Amino acid metabolism

Leucine degradation, leucine => acetoacetate + acetyl-CoA (module M00036, partly present)
1. L-Leucine <=> 4-Methyl-2-oxopentanoate. Reaction R01090. No gene is listed for this step.
2. 4-Methyl-2-oxopentanoate + Enzyme N6-(lipoyl)lysine => [Dihydrolipoyllysine-residue (2-methylpropanoyl)transferase] S-(3-methylbutanoyl)dihydrolipoyllysine. 4-Methyl-2-oxopentanoate + Thiamin diphosphate <=> 3-Methyl-1-hydroxybutyl-ThPP + CO2 (R07601, EC 1.2.4.4). Catalysed by 2-oxoisovalerate dehydrogenase E1 component subunit alpha: odpA (LLO_1519); 2-oxoisovalerate dehydrogenase E1 component subunit beta: LLO_1518; 2-oxoisovalerate dehydrogenase E1 component: LLO_0636. Then: 3-Methyl-1-hydroxybutyl-ThPP + Enzyme N6-(lipoyl)lysine <=> [Dihydrolipoyllysine-residue (2-methylpropanoyl)transferase] S-(3-methylbutanoyl)dihydrolipoyllysine + Thiamin diphosphate (R07602, EC 1.2.4.4). Catalysed by 2-oxoisovalerate dehydrogenase E1 component subunit alpha: odpA; 2-oxoisovalerate dehydrogenase E1 component subunit beta: LLO_1518; 2-oxoisovalerate dehydrogenase E1 component: LLO_0636.
3. [Dihydrolipoyllysine-residue (2-methylpropanoyl)transferase] S-(3-methylbutanoyl)dihydrolipoyllysine => 3-Methylbutanoyl-CoA + Enzyme N6-(dihydrolipoyl)lysine. 3-Methylbutanoyl-CoA + Enzyme N6-(dihydrolipoyl)lysine <=> CoA + [Dihydrolipoyllysine-residue (2-methylpropanoyl)transferase] S-(3-methylbutanoyl)dihydrolipoyllysine (R04097, EC 2.3.1.168). Catalysed by 2-oxoisovalerate dehydrogenase E2 component (dihydrolipoyl transacylase): odp (LLO_1517).
4. Enzyme N6-(dihydrolipoyl)lysine => Enzyme N6-(lipoyl)lysine. Enzyme N6-(dihydrolipoyl)lysine + NAD+ <=> Enzyme N6-(lipoyl)lysine + NADH + H+ (R07618, EC 1.8.1.4). Catalysed by dihydrolipoyl dehydrogenase: lpd (LLO_1759).
5. From the product of step 3: 3-Methylbutanoyl-CoA => 3-Methylcrotonyl-CoA. 3-Methylbutanoyl-CoA + FAD <=> 3-Methylcrotonyl-CoA + FADH2 (R04095, EC 1.3.8.4). Catalysed by isovaleryl-CoA dehydrogenase: LLO_1079.
6. 3-Methylcrotonyl-CoA => 3-Methylglutaconyl-CoA. ATP + 3-Methylcrotonyl-CoA + HCO3- <=> ADP + Orthophosphate + 3-Methylglutaconyl-CoA (R04138, EC 6.4.1.4). Catalysed by 3-methylcrotonyl-CoA carboxylase alpha subunit: mccA (LLO_1074); 3-methylcrotonyl-CoA carboxylase beta subunit: LLO_1076.
7. 3-Methylglutaconyl-CoA <=> (S)-3-Hydroxy-3-methylglutaryl-CoA. (S)-3-Hydroxy-3-methylglutaryl-CoA <=> 3-Methylglutaconyl-CoA + H2O (R02085, EC 4.2.1.18). Catalysed by methylglutaconyl-CoA hydratase: LLO_1075.
8. (S)-3-Hydroxy-3-methylglutaryl-CoA => Acetoacetate. (S)-3-Hydroxy-3-methylglutaryl-CoA <=> Acetyl-CoA + Acetoacetate (R01360, EC 4.1.3.4). Catalysed by hydroxymethylglutaryl-CoA lyase: mvaB (LLO_1073).

Further reactions
L-Leucine <=> 4-Methyl-2-oxopentanoate. L-Leucine + H2O + NAD+ <=> 4-Methyl-2-oxopentanoate + Ammonia + NADH + H+ (R01088, EC 1.4.1.9). Catalysed by leucine dehydrogenase: LLO_0604.
3-Methyl-2-oxobutanoic acid + Thiamin diphosphate => 2-Methyl-1-hydroxypropyl-ThPP. 3-Methyl-2-oxobutanoic acid + Thiamin diphosphate <=> 2-Methyl-1-hydroxypropyl-ThPP + CO2 (R07599, EC 1.2.4.4). Catalysed by 2-oxoisovalerate dehydrogenase E1 component subunit alpha: odpA; 2-oxoisovalerate dehydrogenase E1 component subunit beta: LLO_1518; 2-oxoisovalerate dehydrogenase E1 component: LLO_0636.
2-Methyl-1-hydroxypropyl-ThPP + Enzyme N6-(lipoyl)lysine <=> [Dihydrolipoyllysine-residue (2-methylpropanoyl)transferase] S-(2-methylpropanoyl)dihydrolipoyllysine + Thiamin diphosphate (R07600, EC 1.2.4.4). Catalysed by 2-oxoisovalerate dehydrogenase E1 component subunit alpha: odpA; 2-oxoisovalerate dehydrogenase E1 component subunit beta: LLO_1518; 2-oxoisovalerate dehydrogenase E1 component: LLO_0636.
(S)-3-Methyl-2-oxopentanoic acid + Thiamin diphosphate => 2-Methyl-1-hydroxybutyl-ThPP. (S)-3-Methyl-2-oxopentanoic acid + Thiamin diphosphate <=> 2-Methyl-1-hydroxybutyl-ThPP + CO2 (R07603, EC 1.2.4.4). Catalysed by 2-oxoisovalerate dehydrogenase E1 component subunit alpha: odpA; 2-oxoisovalerate dehydrogenase E1 component subunit beta: LLO_1518; 2-oxoisovalerate dehydrogenase E1 component: LLO_0636.
Enzyme N6-(lipoyl)lysine + 2-Methyl-1-hydroxybutyl-ThPP => [Dihydrolipoyllysine-residue (2-methylpropanoyl)transferase] S-(2-methylbutanoyl)dihydrolipoyllysine + Thiamin diphosphate. 2-Methyl-1-hydroxybutyl-ThPP + Enzyme N6-(lipoyl)lysine <=> [Dihydrolipoyllysine-residue (2-methylpropanoyl)transferase] S-(2-methylbutanoyl)dihydrolipoyllysine + Thiamin diphosphate (R07604, EC 1.2.4.4). Catalysed by 2-oxoisovalerate dehydrogenase E1 component subunit alpha: odpA; 2-oxoisovalerate dehydrogenase E1 component subunit beta: LLO_1518; 2-oxoisovalerate dehydrogenase E1 component: LLO_0636.
[Dihydrolipoyllysine-residue (2-methylpropanoyl)transferase] S-(2-methylbutanoyl)dihydrolipoyllysine => (S)-2-Methylbutanoyl-CoA + Enzyme N6-(dihydrolipoyl)lysine. (S)-2-Methylbutanoyl-CoA + Enzyme N6-(dihydrolipoyl)lysine <=> CoA + [Dihydrolipoyllysine-residue (2-methylpropanoyl)transferase] S-(2-methylbutanoyl)dihydrolipoyllysine (R03174, EC 2.3.1.168). Catalysed by 2-oxoisovalerate dehydrogenase E2 component (dihydrolipoyl transacylase): odp.
2-Methylbut-2-enoyl-CoA => (2S,3S)-3-Hydroxy-2-methylbutanoyl-CoA. (2S,3S)-3-Hydroxy-2-methylbutanoyl-CoA <=> 2-Methylbut-2-enoyl-CoA + H2O (R04204, EC 4.2.1.17). Catalysed by 3-hydroxyacyl-CoA dehydrogenase / enoyl-CoA hydratase / 3-hydroxybutyryl-CoA epimerase: yfcX (LLO_1816).
(2S,3S)-3-Hydroxy-2-methylbutanoyl-CoA <=> 2-Methylacetoacetyl-CoA. (2S,3S)-3-Hydroxy-2-methylbutanoyl-CoA + NAD+ <=> 2-Methylacetoacetyl-CoA + NADH + H+ (R04203, EC 1.1.1.35). Catalysed by 3-hydroxyacyl-CoA dehydrogenase / enoyl-CoA hydratase / 3-hydroxybutyryl-CoA epimerase: yfcX.
2-Methylacetoacetyl-CoA => Propanoyl-CoA + Acetyl-CoA. Propanoyl-CoA + Acetyl-CoA <=> CoA + 2-Methylacetoacetyl-CoA (R00927, EC 2.3.1.16). Catalysed by acetyl-CoA acyltransferase: fadA (LLO_2330).
Acetyl-CoA <=> Acetoacetyl-CoA. 2 Acetyl-CoA <=> CoA + Acetoacetyl-CoA (R00238, EC 2.3.1.16, 2.3.1.9). Catalysed by acetyl-CoA C-acetyltransferase: atoB (LLO_1078), yfcY (LLO_1817); acetyl-CoA acyltransferase: fadA.
[Dihydrolipoyllysine-residue (2-methylpropanoyl)transferase] S-(2-methylpropanoyl)dihydrolipoyllysine => 2-Methylpropanoyl-CoA + Enzyme N6-(dihydrolipoyl)lysine. 2-Methylpropanoyl-CoA + Enzyme N6-(dihydrolipoyl)lysine <=> CoA + [Dihydrolipoyllysine-residue (2-methylpropanoyl)transferase] S-(2-methylpropanoyl)dihydrolipoyllysine (R02662, EC 2.3.1.168). Catalysed by 2-oxoisovalerate dehydrogenase E2 component (dihydrolipoyl transacylase): odp.
2-Methylprop-2-enoyl-CoA => (S)-3-Hydroxyisobutyryl-CoA. 2-Methylprop-2-enoyl-CoA + H2O <=> (S)-3-Hydroxyisobutyryl-CoA (R04224, EC 4.2.1.17). Catalysed by 3-hydroxyacyl-CoA dehydrogenase / enoyl-CoA hydratase / 3-hydroxybutyryl-CoA epimerase: yfcX.
(S)-3-Hydroxyisobutyrate <=> (S)-Methylmalonate semialdehyde. (S)-3-Hydroxyisobutyrate + NAD+ <=> (S)-Methylmalonate semialdehyde + NADH + H+ (R05066, EC 1.1.1.31). Catalysed by 3-hydroxyisobutyrate dehydrogenase: LLO_3272.
(S)-Methylmalonate semialdehyde => Methylmalonate. (S)-Methylmalonate semialdehyde + NAD+ + H2O <=> Methylmalonate + NADH + H+ (R03869, EC 1.2.1.3). Catalysed by aldehyde dehydrogenase (NAD+): ywdH (LLO_2488).
3-Methylcrotonyl-CoA <=> 3-Hydroxyisovaleryl-CoA. 3-Hydroxyisovaleryl-CoA <=> 3-Methylcrotonyl-CoA + H2O (R04137, EC 4.2.1.17). Catalysed by 3-hydroxyacyl-CoA dehydrogenase / enoyl-CoA hydratase / 3-hydroxybutyryl-CoA epimerase: yfcX.
Acetoacetate => Acetoacetyl-CoA. ATP + Acetoacetate + CoA <=> AMP + Diphosphate + Acetoacetyl-CoA (R01357, EC 6.2.1.16). Catalysed by acetoacetyl-CoA synthetase: acsA (LLO_1072).
L-Valine <=> 3-Methyl-2-oxobutanoic acid. L-Valine + H2O + NAD+ <=> 3-Methyl-2-oxobutanoic acid + Ammonia + NADH + H+ (R01434, EC 1.4.1.9). Catalysed by leucine dehydrogenase: LLO_0604.
2-Methyl-3-oxopropanoate => Propanoyl-CoA. 2-Methyl-3-oxopropanoate + CoA + NAD+ <=> Propanoyl-CoA + CO2 + NADH + H+ (R00922, EC 1.2.1.27). Catalysed by malonate-semialdehyde dehydrogenase (acetylating) / methylmalonate-semialdehyde dehydrogenase: mmsA (LLO_3271).
